Sulfur metabolism - Microcaecilia unicolor
KEGG pathway muo00920
Organism: Microcaecilia unicolor (Eukaryotes > Animals > Amphibians > Gymnophiona)
Derived from the reference map by orthology, which does not show that the pathway is active here.
Class: Metabolism > Energy metabolism

Sulfur is an essential element for life and the metabolism of organic sulfur compounds plays an important role in the global sulfur cycle. Sulfur occurs in various oxidation states ranging from +6 in sulfate to -2 in sulfide (H2S). Sulfate reduction can occur in both an energy consuming assimilatory pathway and an energy producing dissimilatory pathway. The assimilatory pathway, which is found in a wide range of organisms, produces reduced sulfur compounds for the biosynthesis of S-containing amino acids and does not lead to direct excretion of sulfide. In the dissimilatory pathway, which is restricted to obligatory anaerobic bacterial and archaeal lineages, sulfate (or sulfur) is the terminal electron acceptor of the respiratory chain producing large quantities of inorganic sulfide. Both pathways start from the activation of sulfate by reaction with ATP to form adenylyl sulfate (APS). In the assimilatory pathway APS is converted to 3'-phosphoadenylyl sulfate (PAPS) and then reduced to sulfite, and sulfite is further reduced to sulfide by the assimilatory sulfite reductase. In the dissimilatory pathway APS is directly reduced to sulfite, and sulfite is further reduced to sulfide by the dissimilatory sulfite reductase. The capacity for oxidation of sulfur is quite widespread among bacteria and archaea, comprising phototrophs and chemolithoautotrophs. The SOX (sulfur-oxidation) system is a well-known sulfur oxidation pathway and is found in both photosynthetic and non-photosynthetic sulfur-oxidizing bacteria. Green sulfur bacteria and purple sulfur bacteria carry out anoxygenic photosynthesis with reduced sulfur compounds such as sulfide and elemental sulfur, as well as thiosulfate (in some species with the SOX system), as the electron donor for photoautotrophic growth. In some chemolithoautotrophic sulfur oxidizers (such as Thiobacillus denitrificans), it has been suggested that dissimilatory sulfur reduction enzymes operate in the reverse direction, forming a sulfur oxidation pathway from sulfite to APS and then to sulfate.

Reactions:
- Sulfate <=> Adenylyl sulfate. ATP + Sulfate <=> Diphosphate + Adenylyl sulfate (R00529, EC 2.7.7.4). Catalysed by 3'-phosphoadenosine 5'-phosphosulfate synthase: PAPSS1 (115461164), PAPSS2 (115470138).
- Adenylyl sulfate => 3'-Phosphoadenylyl sulfate. ATP + Adenylyl sulfate <=> ADP + 3'-Phosphoadenylyl sulfate (R00509, EC 2.7.1.25). Catalysed by 3'-phosphoadenosine 5'-phosphosulfate synthase: PAPSS1, PAPSS2.
- 3'-Phosphoadenylyl sulfate => Adenylyl sulfate. 3'-Phosphoadenylyl sulfate + H2O <=> Adenylyl sulfate + Orthophosphate (R00508, EC 3.1.3.7). Catalysed by 3'(2'), 5'-bisphosphate nucleotidase: BPNT1 (115465501); Golgi-resident PAP phosphatase: BPNT2 (115477635).
- Sulfite => Sulfate. Sulfite + Oxygen + H2O <=> Sulfate + Hydrogen peroxide (R00533, EC 1.8.3.1). Catalysed by sulfite oxidase: SUOX (115465903).
- Hydrogen sulfide => S-Sulfanylglutathione. Hydrogen sulfide + Glutathione + Quinone <=> S-Sulfanylglutathione + Hydroquinone (R11929, EC 1.8.5.8). Catalysed by eukaryotic sulfide quinone oxidoreductase: 115459317, SQOR (115459801).
- S-Sulfanylglutathione => Sulfite. S-Sulfanylglutathione + Oxygen + H2O <=> Glutathione + Sulfite (R08678, EC 1.13.11.18). Catalysed by sulfur dioxygenase: 115457647, ETHE1 (115476093).
- Methanethiol => Hydrogen sulfide. Methanethiol + Oxygen + H2O <=> Hydrogen sulfide + Formaldehyde + Hydrogen peroxide (R01851, EC 1.8.3.4). Catalysed by methanethiol oxidase: SELENBP1 (115457894).
- Thiosulfate => Sulfite. Thiosulfate + Cyanide ion <=> Sulfite + Thiocyanate (R01931, EC 2.8.1.1). Catalysed by thiosulfate/3-mercaptopyruvate sulfurtransferase: TST (115474603), 115474616.
